Butanoate metabolism in Caballeronia choica

Class: Lipid metabolism. Proteins placed by automatic annotation (unreviewed entries).

Member: hydroxybutyrate-dimer hydrolase (EC 3.1.1.22). Genes: AWB68_00717 (A0A158FJP6)
  (3R)-hydroxybutanoate dimer + H2O = 2 (R)-3-hydroxybutanoate + H(+) [RHEA:10172]
